Organism: Pollutimonas nitritireducens. Proteins placed by automatic annotation (unreviewed entries).

Sub-pathway: D-ribose 5-phosphate from D-ribulose 5-phosphate (non-oxidative stage)
Step 1 of 1: ribose-5-phosphate isomerase (EC 5.3.1.6). Genes: rpiA (CR155_02560, A0A2N4UJB6)
  aldehydo-D-ribose 5-phosphate = D-ribulose 5-phosphate [RHEA:14657]

Sub-pathway: D-glyceraldehyde 3-phosphate and beta-D-fructose 6-phosphate from D-ribose 5-phosphate and D-xylulose 5-phosphate (non-oxidative stage)
Step 2 of 3: transaldolase (EC 2.2.1.2). Genes: tal (CR155_03970, A0A2N4UK19)
  D-sedoheptulose 7-phosphate + D-glyceraldehyde 3-phosphate = D-erythrose 4-phosphate + beta-D-fructose 6-phosphate [RHEA:17053]

Sub-pathway: D-ribulose 5-phosphate from D-glucose 6-phosphate (oxidative stage)
Step 1 of 3: glucose-6-phosphate dehydrogenase (NADP(+)) (EC 1.1.1.49); glucose-6-phosphate dehydrogenase [NAD(P)(+)] (EC 1.1.1.363). Genes: zwf (CR155_09490, A0A2N4UH18), zwf (CR155_03135, A0A2N4UJN6)
  D-glucose 6-phosphate + NADP(+) = 6-phospho-D-glucono-1,5-lactone + NADPH + H(+) [RHEA:15841]
Step 2 of 3: 6-phosphogluconolactonase (EC 3.1.1.31). Genes: pgl (CR155_03140, A0A2N4UJM8)
  6-phospho-D-glucono-1,5-lactone + H2O = 6-phospho-D-gluconate + H(+) [RHEA:12556]

Not placed at a step:
Other members. Genes: gnd (CR155_09495, A0A2N4UH81)

Pathway: pentose phosphate pathway (carbohydrate degradation) in Pollutimonas nitritireducens.
